L-cysteine biosynthesis in Cellulomonas aerilata

Class: Amino-acid biosynthesis. Proteins placed by automatic annotation (unreviewed entries).

Sub-pathway: L-cysteine from L-homocysteine and L-serine
Step 1 of 2: cystathionine beta-synthase (EC 4.2.1.22). Genes: CAE01nite_23950 (A0A512DEK9)
  L-homocysteine + L-serine = L,L-cystathionine + H2O [RHEA:10112]
